Protein modification > cysteine disulfide formation > chloroplast > protein disulfide isomerase (SCO2/CYO1)
Cucumis sativus, MapMan bin assignment (MapMan store resource 536)

Identifier: 18.12.2.3
Parent bin: Protein modification > cysteine disulfide formation > chloroplast

Genes assigned to this bin (1):
- csav3_3g018570
